One subsystem of EMBL GEMs Modestobacter marinus BC501, a genome-scale metabolic model of Modestobacter marinus BC501: 3 reactions and 3 genes.
The model file names no subsystems; reactions are grouped by the subsystem or pathway that their identifiers have in BiGG, VMH, KEGG or MetaCyc, so a group may be only a fragment of its pathway.

reaction | equation | compartment | EC | gene rule | PMID
R R  butanediol dehydrogenase | NAD+ + R R 2 3 Butanediol <-> H+ + NADH + R Acetoin | cytosol | 1.1.1.4 | WP_014743242.1 | -
Acetoin dehydrogenase | NADP+ + R Acetoin -> H+ + NADPH + Diacetyl | cytosol | - | WP_041795037.1 | -
HCO3 equilibration reaction | CO2 + H2O <-> H+ + Bicarbonate | cytosol | 4.2.1.1 | WP_014740181.1 (can also be spontaneous) | -

Subsystem: Butanoate metabolism